UMP biosynthesis via salvage pathway in Mobiluncus mulieris ATCC 35239

Class: Pyrimidine metabolism. Proteins placed by automatic annotation (unreviewed entries).

Sub-pathway: UMP from uracil
Step 1 of 1: uracil phosphoribosyltransferase (EC 2.4.2.9). Genes: upp (HMPREF0580_0215, E0QMV1)
  UMP + diphosphate = 5-phospho-alpha-D-ribose 1-diphosphate + uracil [RHEA:13017]
